Organism: Tripterygium wilfordii
Source: MapMan bin assignment (PLAZA 5.0)

Genes assigned to this bin (4):
TWI15G0387, TWI31G0169, TWI59G0796, TWI81G0354

MapMan bin: Enzyme classification > EC_6 ligases > EC_6.2 ligase forming carbon-sulfur bond
Identifier: 50.6.2
Parent bin: Enzyme classification > EC_6 ligases
